EMBL GEMs Rufibacter roseus CCM 8621: Tyrosine metabolism
Organism: Rufibacter roseus CCM 8621
6 reactions and 3 genes.
The model file names no subsystems; reactions are grouped by the subsystem or pathway that their identifiers have in BiGG, VMH, KEGG or MetaCyc, so a group may be only a fragment of its pathway.

- 3-(4-Hydroxyphenyl)pyruvate + O2 => CO2 + Homogentisate in the cytosol. 4 Hydroxyphenylpyruvateoxygen oxidoreductase (EC 1.13.11.27), encoded by WP_066624671.1.
- O2 + Homogentisate => H+ + 4 Maleylacetoacetate in the cytosol. Homogentisateoxygen 1 2 oxidoreductase  decyclizing (EC 1.13.11.5), no gene assigned.
- 4 Maleylacetoacetate => 4 Fumarylacetoacetate in the cytosol. Maleylacetoacetate isomerase (EC 5.2.1.2), no gene assigned.
- H2O + 4 Fumarylacetoacetate => Acetoacetate + Fumarate + H+ in the cytosol. Fumarylacetoacetase (EC 3.7.1.2), encoded by WP_066619557.1.
- 2-Hydroxyhepta-2-4-dienedioate <=> 2-Oxohept-3-ene-1,7-dioate in the cytosol. 2-hydroxyhepta-2,4-diene-1,7-dioate isomerase, encoded by WP_066621508.1.
- H2O + 2-Oxohept-3-ene-1,7-dioate => 2,4-Dihydroxyhept-2-enedioate in the cytosol. 2-oxo-hept-3-ene-1,7-dioate hydratase (EC 4.2.1.-), no gene assigned.